D-ribose degradation in Streptomyces scabichelini

Class: Carbohydrate metabolism. Proteins placed by automatic annotation (unreviewed entries).

Sub-pathway: D-ribose 5-phosphate from beta-D-ribopyranose
Step 1 of 2: D-ribose pyranase (EC 5.4.99.62). Genes: rbsD (G5C60_36375, A0A6G4VG37)
  beta-D-ribopyranose = beta-D-ribofuranose [RHEA:25432]
Step 2 of 2: ribokinase (EC 2.7.1.15). Genes: rbsK (G5C60_36370, A0A6G4VGI4)
  D-ribose + ATP = D-ribose 5-phosphate + ADP + H(+) [RHEA:13697]
